Organism: Phaseolus vulgaris
Source: PlantRegMap
Method: promoter motif matches that lie in conserved elements or pass the FunTFBS conservation filter

Targets with a functional binding site (FunTFBS) (5):
Phvul.007G193400, Phvul.003G150900, Phvul.006G059700, Phvul.011G016600, Phvul.002G152700

Targets with a motif in a conserved element (30):
Phvul.010G133500, Phvul.007G119700, Phvul.008G191300, Phvul.008G111400, Phvul.009G064800, Phvul.002G092100, Phvul.005G024000, Phvul.001G215300, Phvul.002G115100, Phvul.011G190100, Phvul.011G079800, Phvul.007G225100, Phvul.001G067700, Phvul.003G265000, Phvul.005G154800, Phvul.011G033800, Phvul.002G278300, Phvul.001G159500, Phvul.003G265100, Phvul.001G252100, Phvul.001G073800, Phvul.011G191100, Phvul.003G053700, Phvul.003G132900, Phvul.007G184400,
Phvul.002G304800, Phvul.003G209000, Phvul.008G275400, Phvul.007G257700, Phvul.009G235000

Regulon: Phvul.009G160900 targets
